One subsystem of EMBL GEMs Candidimonas nitroreducens SC 089, a genome-scale metabolic model of Candidimonas nitroreducens SC 089: 3 reactions and 14 genes.
The model file names no subsystems; reactions are grouped by the subsystem or pathway that their identifiers have in BiGG, VMH, KEGG or MetaCyc, so a group may be only a fragment of its pathway.

- ATP [cytosol] + H2O [cytosol] + L-Arginine [extracellular space] => ADP [cytosol] + L-Arginine [cytosol] + H+ [cytosol] + Phosphate [cytosol]. L-arginine transport via ABC system (EC 3.6.3.21), encoded by WP_088604455.1 and WP_088604456.1 and WP_088604457.1 and WP_088604671.1.
- ATP [cytosol] + H2O [cytosol] + L-Lysine [extracellular space] => ADP [cytosol] + H+ [cytosol] + L-Lysine [cytosol] + Phosphate [cytosol]. L-lysine transport via ABC system (EC 3.6.3.21), encoded by WP_088604455.1 and WP_088604456.1 and WP_088604457.1 and WP_088604671.1.
- ATP [cytosol] + H2O [cytosol] + L-Threonine [extracellular space] => ADP [cytosol] + H+ [cytosol] + Phosphate [cytosol] + L-Threonine [cytosol]. L-threonine transport via ABC system, encoded by (WP_088601418.1 and WP_088601426.1 and WP_088601427.1 and WP_088601428.1 and WP_088601429.1) or (WP_088603674.1 and WP_088604176.1 and WP_088604177.1 and WP_088604179.1 and WP_088605196.1).

Subsystem: ATP-driven transport